Chemical carcinogenesis - receptor activation - Odobenus rosmarus divergens (Pacific walrus)
KEGG pathway oro05207
Organism: Odobenus rosmarus divergens (Pacific walrus) (Eukaryotes > Animals > Mammals > Carnivora)
The steps and any description are KEGG's general ones. This genome's genes are matched to them by orthology.
Class: Human Diseases > Cancer: overview

Interactions and regulation (reference wiring, genes placed by orthology)
Nicotine activates CHRNA7, CHRNA4/CHRNB2, CHRNA3/CHRNB4 and CHRNA3/CHRNB2.
CHRNA4/CHRNB2 activates JAK2.
JAK2 activates STAT3.
STAT3 induces expression of IKBKE and CCND1.
CHRNA7 activates ARRB2/ARRB1 and JAK2.
ARRB2/ARRB1 activates SRC.
SRC activates RAF1.
RAF1 activates RB1.
RB1 has lost its interaction with E2F1.
E2F1 induces expression of BIRC5, XIAP, CDC6 and CDC25A.
4-(N-Nitrosomethylamino)-1-(3-pyridyl)-1-butanone activates CHRNA7, CHRNA4/CHRNB2, CHRNA3/CHRNB4 and CHRNA3/CHRNB2.
N'-Nitrosonornicotine activates CHRNA7, CHRNA4/CHRNB2, CHRNA3/CHRNB4 and CHRNA3/CHRNB2.
Calcium cation activates PIK3CA group (PIK3CA, PIK3CB, PIK3CD, PIK3R1, PIK3R2, PIK3R3) and HRAS group (HRAS, KRAS, NRAS, 101367134 [HRAS]).
PIK3CA group activates Phosphatidylinositol-3,4,5-trisphosphate.
Phosphatidylinositol-3,4,5-trisphosphate activates AKT2/AKT3/AKT1.
AKT2/AKT3/AKT1 activates MTOR, NFKB1/RELA and BIRC5.
HRAS group activates RAF1.
RAF1 activates MAP2K1/MAP2K2 by phosphorylation.
MAP2K1/MAP2K2 activates MAPK1/MAPK3 by phosphorylation.
MAPK1/MAPK3 activates FOS, JUN, MYC and BCL2.
Serotonin indirectly activates PRKCA/PRKCB/PRKCG.
PRKCA/PRKCB/PRKCG activates RAF1.
Bombesin indirectly activates PRKCA/PRKCB/PRKCG.
L-Adrenaline activates ADRB1/ADRB2/ADRB3.
ADRB1/ADRB2/ADRB3 activates GNAS/105757053 [GNAS] and GNAI3/GNAI2/GNAI1.
GNAI3/GNAI2/GNAI1 activates PIK3CA group.
AKT2/AKT3/AKT1 inhibits BAD by phosphorylation.
GNAS/105757053 [GNAS] activates ADCY1 group (ADCY1, ADCY2, ADCY3, ADCY4, ADCY5, ADCY6, ADCY7, ADCY8, ADCY9).
ADCY1 group activates 3',5'-Cyclic AMP.
3',5'-Cyclic AMP activates PRKACB/PRKACA.
PRKACB/PRKACA activates CREB1 group (CREB1, ATF2, ATF4, CREB3L3, CREB3L4, CREB3, CREB3L2, CREB3L1, CREB5, ATF6B) by phosphorylation.
L-Noradrenaline activates ADRB1/ADRB2/ADRB3.
Nicotine activates ADRB1/ADRB2/ADRB3 and CHRNA9.
CHRNA9 activates PIK3CA group.
PIK3CA group activates RPS6KA3 group (RPS6KA3, RPS6KA1, RPS6KA2, RPS6KA6).
AKT2/AKT3/AKT1 activates ESR1/ESR2 by phosphorylation.
RPS6KA3 group activates ESR1/ESR2.
4-(N-Nitrosomethylamino)-1-(3-pyridyl)-1-butanone activates ADRB1/ADRB2/ADRB3 and CHRNA9.
Bisphenol A activates ESR1/ESR2.
ESR1/ESR2 activates SRC.
SRC activates HRAS group.
MAPK1/MAPK3 activates ESR1/ESR2 by phosphorylation.
Estradiol-17beta activates ESR1/ESR2.
Bisphenol A activates EGFR.
EGFR activates GRB2.
GRB2 activates SOS1/SOS2.
SOS1/SOS2 activates HRAS group.
The complex of VDR/FOS/JUN + ESR1/ESR2 induces expression of CHRNA9 and CCND3.
Arsenite/Sodium arsenite activates EGFR.
EGFR activates PIK3CA group.
AKT2/AKT3/AKT1 indirectly activates MTOR.
MTOR inhibits EIF4EBP1 by phosphorylation.
MTOR activates RPS6KB1/RPS6KB2 by phosphorylation.
Progesterone activates PAQR7/PAQR8/PAQR5, PGR and AR.
PAQR7/PAQR8/PAQR5 activates PIK3CA group.
Medroxyprogesterone acetate activates PAQR7/PAQR8/PAQR5, the complex of PGR + SRC, PGR and AR.
The complex of PGR + SRC activates PIK3CA group and GRB2.
PGR induces expression of CCND1, TNFSF11, STAT5A/STAT5B, BCL6, KLF5, KLF4, WNT1, NOTCH2 and JAG1.
ESR1/ESR2 induces expression of EGF, FGF6 group (FGF6, FGF16, FGF10, FGF4, FGF8, FGF7, FGF17, FGF18, FGF20, FGF9, FGF22, FGF5, FGF3) and DLL4/DLL3/DLL1.
2,3,7,8-Tetrachlorodibenzodioxin activates AHR.
Benzo[a]pyrene activates AHR.
Hexachlorobenzene activates AHR.
3,3',4,4',5-Pentachlorobiphenyl activates AHR.
DDT activates NR1I3.
The complex of AHR + ARNT induces expression of 101382250 [CYP1A1], 101365942 [CYP1B1], EPHX1 group (EPHX1, EPHX2, EPHX3, EPHX4), MGST3 group (MGST3, GSTM3, MGST2, GSTA4, GSTO1, GSTO2, MGST1, 101375310 [GST], 101376063 [GST], 101377307 [GST], 101377598 [GST], 101377874 [GST], 101378163 [GST], 101379260 [GST], 101379552 [GST]), 101379176 [UGT]/101380145 [UGT]/101380276 [UGT] and 101366852 [CYP2B]/101385757 [CYP2B].
Bis(2-ethylhexyl)phthalate activates PPARA.
Di(2-ethylhexyl) adipate activates PPARA.
Nafenopin activates PPARA.
Clofibrate activates PPARA.
Phenobarbital activates NR1I3.
Gemfibrozil activates PPARA.
Trichloroacetate activates PPARA.
The complex of NR1I3 + RXRA/RXRB/RXRG induces expression of 101366852 [CYP2B]/101385757 [CYP2B], 101368110 [CYP3A] and 101382250 [CYP1A1]/101381962 [CYP1A2].
PPARA binds RXRA/RXRB/RXRG.

Genes
101379176: UDP-glucuronosyltransferase 2B31-like isoform X1 [K00699; EC 2.4.1.17]
101380145: UDP-glucuronosyltransferase 2A2 isoform X1 [K00699; EC 2.4.1.17]
101380276: UDP-glucuronosyltransferase 1-3 isoform X1 [K00699; EC 2.4.1.17]
MGST3 (101364329): microsomal glutathione S-transferase 3 [K00799; EC 2.5.1.18]
GSTM3 (101365935): glutathione S-transferase Mu 3 [K00799; EC 2.5.1.18]
MGST2 (101368726): microsomal glutathione S-transferase 2 [K00799; EC 2.5.1.18]
101375310: glutathione S-transferase A2 [K00799; EC 2.5.1.18]
GSTA4 (101375600): glutathione S-transferase A4 [K00799; EC 2.5.1.18]
101376063: LOW QUALITY PROTEIN: glutathione S-transferase Mu 1 [K00799; EC 2.5.1.18]
GSTO1 (101376323): glutathione S-transferase omega-1 isoform X1 [K00799; EC 2.5.1.18]
GSTO2 (101376797): glutathione S-transferase omega-2 isoform X1 [K00799; EC 2.5.1.18]
MGST1 (101377040): microsomal glutathione S-transferase 1 [K00799; EC 2.5.1.18]
101377307: glutathione S-transferase theta-1-like [K00799; EC 2.5.1.18]
101377598: glutathione S-transferase theta-4 [K00799; EC 2.5.1.18]
101377874: glutathione S-transferase theta-1 isoform X1 [K00799; EC 2.5.1.18]
101378163: glutathione S-transferase theta-1-like isoform X1 [K00799; EC 2.5.1.18]
101379260: glutathione S-transferase A1-like [K00799; EC 2.5.1.18]
101379552: LOW QUALITY PROTEIN: glutathione S-transferase-like [K00799; EC 2.5.1.18]
PIK3CA (101370689): phosphatidylinositol 4,5-bisphosphate 3-kinase catalytic subunit alpha isoform [K00922; EC 2.7.1.153]
PIK3CB (101385241): phosphatidylinositol 4,5-bisphosphate 3-kinase catalytic subunit beta isoform isoform X1 [K00922; EC 2.7.1.153]
PIK3CD (101385267): phosphatidylinositol 4,5-bisphosphate 3-kinase catalytic subunit delta isoform [K00922; EC 2.7.1.153]
EPHX1 (101368385): LOW QUALITY PROTEIN: epoxide hydrolase 1 [K01253; EC 3.3.2.9]
BAD (101375422): bcl2-associated agonist of cell death [K02158]
BCL2 (101372267): apoptosis regulator Bcl-2 [K02161]
CDC6 (101382593): cell division control protein 6 homolog [K02213]
NFKB1 (101371488): nuclear factor NF-kappa-B p105 subunit isoform X1 [K02580]
PIK3R1 (101370100): phosphatidylinositol 3-kinase regulatory subunit alpha isoform X1 [K02649]
PIK3R2 (101371800): phosphatidylinositol 3-kinase regulatory subunit beta [K02649]
PIK3R3 (101374787): phosphatidylinositol 3-kinase regulatory subunit gamma [K02649]
PRKCA (101386060): protein kinase C alpha type [K02677; EC 2.7.11.13]
101367134: GTPase HRas-like [K02833]
HRAS (101372786): GTPase HRas isoform X1 [K02833]
SOS1 (101369947): son of sevenless homolog 1 isoform X1 [K03099]
SOS2 (101385114): son of sevenless homolog 2 isoform X1 [K03099]
WNT1 (101370511): proto-oncogene Wnt-1 [K03209]
HSP90AA1 (101363592): LOW QUALITY PROTEIN: heat shock protein HSP 90-alpha [K04079]
HSP90AB1 (101365532): heat shock protein HSP 90-beta isoform X1 [K04079]
101381301: LOW QUALITY PROTEIN: heat shock protein HSP 90-alpha-like [K04079]
ADRB1 (101365047): beta-1 adrenergic receptor [K04141]
ADRB2 (101369132): beta-2 adrenergic receptor [K04142]
ADRB3 (101386439): beta-3 adrenergic receptor [K04143]
CACNA1A (101378448): voltage-dependent P/Q-type calcium channel subunit alpha-1A isoform X1 [K04344]
PRKACB (101367408): cAMP-dependent protein kinase catalytic subunit beta [K04345; EC 2.7.11.11]
PRKACA (101383001): cAMP-dependent protein kinase catalytic subunit alpha isoform X1 [K04345; EC 2.7.11.11]
EGF (101377629): LOW QUALITY PROTEIN: pro-epidermal growth factor [K04357]
FGF6 (101364070): fibroblast growth factor 6 [K04358]
FGF16 (101366655): fibroblast growth factor 16 [K04358]
FGF10 (101366748): fibroblast growth factor 10 [K04358]
FGF4 (101370946): fibroblast growth factor 4 [K04358]
FGF8 (101373546): fibroblast growth factor 8 isoform X1 [K04358]
FGF7 (101377940): fibroblast growth factor 7 isoform X1 [K04358]
FGF17 (101379430): fibroblast growth factor 17 isoform X1 [K04358]
FGF18 (101379461): fibroblast growth factor 18 [K04358]
FGF20 (101379943): fibroblast growth factor 20 [K04358]
FGF9 (101381072): fibroblast growth factor 9 [K04358]
FGF22 (101382205): fibroblast growth factor 22 [K04358]
FGF5 (101382345): fibroblast growth factor 5 isoform X1 [K04358]
FGF3 (101385349): fibroblast growth factor 3 [K04358]
EGFR (101386858): epidermal growth factor receptor isoform X2 [K04361; EC 2.7.10.1]
GRB2 (101362094): growth factor receptor-bound protein 2 isoform X1 [K04364]
RAF1 (101372149): RAF proto-oncogene serine/threonine-protein kinase isoform X2 [K04366; EC 2.7.11.1]
MAP2K1 (101365373): dual specificity mitogen-activated protein kinase kinase 1 isoform X1 [K04368; EC 2.7.12.2]
MAP2K2 (101376586): dual specificity mitogen-activated protein kinase kinase 2 [K04369; EC 2.7.12.2]
MAPK1 (101372573): mitogen-activated protein kinase 1 isoform X1 [K04371; EC 2.7.11.24]
MAPK3 (101382213): mitogen-activated protein kinase 3 isoform X1 [K04371; EC 2.7.11.24]
RPS6KA3 (101362329): ribosomal protein S6 kinase alpha-3 isoform X2 [K04373; EC 2.7.11.1]
RPS6KA1 (101374068): ribosomal protein S6 kinase alpha-1 isoform X3 [K04373; EC 2.7.11.1]
RPS6KA2 (101375077): ribosomal protein S6 kinase alpha-2 isoform X3 [K04373; EC 2.7.11.1]
RPS6KA6 (101384669): ribosomal protein S6 kinase alpha-6 [K04373; EC 2.7.11.1]
ATF4 (101368122): cyclic AMP-dependent transcription factor ATF-4 [K04374]
MYC (101369253): myc proto-oncogene protein [K04377]
FOS (101366773): proto-oncogene c-Fos isoform X1 [K04379]
ARRB2 (101380767): beta-arrestin-2 isoform X1 [K04439]
ARRB1 (101382651): beta-arrestin-1 isoform X1 [K04439]
JAK2 (101375007): tyrosine-protein kinase JAK2 isoform X1 [K04447; EC 2.7.10.2]
JUN (101368207): transcription factor AP-1 isoform X1 [K04448]
ATF2 (101374034): cyclic AMP-dependent transcription factor ATF-2 isoform X1 [K04450]
AKT2 (101374757): RAC-beta serine/threonine-protein kinase isoform X1 [K04456; EC 2.7.11.1]
AKT3 (101382320): RAC-gamma serine/threonine-protein kinase isoform X1 [K04456; EC 2.7.11.1]
AKT1 (101383166): RAC-alpha serine/threonine-protein kinase isoform X1 [K04456; EC 2.7.11.1]
CCND1 (101371532): G1/S-specific cyclin-D1 [K04503]
GNAI3 (101367568): guanine nucleotide-binding protein G(k) subunit alpha [K04630]
GNAI2 (101367936): guanine nucleotide-binding protein G(i) subunit alpha-2 isoform X1 [K04630]
GNAI1 (101376186): guanine nucleotide-binding protein G(i) subunit alpha-1 isoform X1 [K04630]
GNAS (101364060): guanine nucleotide-binding protein G(s) subunit alpha isoforms XLas isoform X1 [K04632]
105757053: neuroendocrine secretory protein 55 [K04632]
RPS6KB1 (101365998): ribosomal protein S6 kinase beta-1 isoform X1 [K04688; EC 2.7.11.1]
RPS6KB2 (101381996): ribosomal protein S6 kinase beta-2 isoform X2 [K04688; EC 2.7.11.1]
STAT3 (101373587): signal transducer and activator of transcription 3 isoform X1 [K04692]
XIAP (101367150): E3 ubiquitin-protein ligase XIAP isoform X1 [K04725; EC 2.3.2.27]
RELA (101381225): transcription factor p65 [K04735]
CHRNA3 (101369920): neuronal acetylcholine receptor subunit alpha-3 [K04805]
CHRNA4 (101385224): neuronal acetylcholine receptor subunit alpha-4 [K04806]
CHRNA7 (101363826): neuronal acetylcholine receptor subunit alpha-7 [K04809]
CHRNA9 (101380948): neuronal acetylcholine receptor subunit alpha-9 [K04810]
CHRNB2 (101367659): neuronal acetylcholine receptor subunit beta-2 [K04813]
CHRNB4 (101367555): neuronal acetylcholine receptor subunit beta-4 [K04815]
105758129: voltage-dependent N-type calcium channel subunit alpha-1B-like [K04849]
CACNA1C (101365624): voltage-dependent L-type calcium channel subunit alpha-1C isoform X1 [K04850]
CACNA1D (101383514): voltage-dependent L-type calcium channel subunit alpha-1D isoform X1 [K04851]
CACNA1F (101364481): voltage-dependent L-type calcium channel subunit alpha-1F isoform X1 [K04853]
CACNA1S (101385947): voltage-dependent L-type calcium channel subunit alpha-1S [K04857]
VEGFA (101363442): vascular endothelial growth factor A [K05448]
TNFSF11 (101376926): tumor necrosis factor ligand superfamily member 11 [K05473]
SRC (101368668): proto-oncogene tyrosine-protein kinase Src [K05704; EC 2.7.10.2]
CREB1 (101383024): cyclic AMP-responsive element-binding protein 1 isoform X1 [K05870]
DLL4 (101367445): delta-like protein 4 isoform X2 [K06051]
DLL3 (101379005): LOW QUALITY PROTEIN: delta-like protein 3 [K06051]
DLL1 (101382088): delta-like protein 1 [K06051]
JAG1 (101380408): protein jagged-1 isoform X2 [K06052]
RB1 (101386367): retinoblastoma-associated protein [K06618]
CDC25A (101369809): M-phase inducer phosphatase 1 isoform X1 [K06645; EC 3.1.3.48]
MTOR (101363844): LOW QUALITY PROTEIN: serine/threonine-protein kinase mTOR [K07203; EC 2.7.11.1]
EIF4EBP1 (101386736): eukaryotic translation initiation factor 4E-binding protein 1 [K07205]
IKBKE (101366827): inhibitor of nuclear factor kappa-B kinase subunit epsilon [K07211; EC 2.7.11.10]
PPARA (101386061): peroxisome proliferator-activated receptor alpha [K07294]
101382250: cytochrome P450 1A1 [K07408; EC 1.14.14.1]
101381962: cytochrome P450 1A2 isoform X2 [K07409; EC 1.14.14.1]
101365942: cytochrome P450 1B1 [K07410; EC 1.14.14.1]
101366852: cytochrome P450 2B11 [K07412; EC 1.14.14.1]
101385757: LOW QUALITY PROTEIN: cytochrome P450 2B4-like [K07412; EC 1.14.14.1]
101368110: cytochrome P450 3A12 [K07424; EC 1.14.14.1]
KRAS (101370458): GTPase KRas isoform X2 [K07827]
NRAS (101363525): GTPase NRas [K07828]
ADCY1 (101379158): adenylate cyclase type 1 [K08041; EC 4.6.1.1]
ADCY2 (101365382): adenylate cyclase type 2 [K08042; EC 4.6.1.1]
ADCY3 (101368682): adenylate cyclase type 3 [K08043; EC 4.6.1.1]
ADCY4 (101374313): adenylate cyclase type 4 [K08044; EC 4.6.1.1]
ADCY5 (101380824): adenylate cyclase type 5 [K08045; EC 4.6.1.1]
ADCY6 (101373816): adenylate cyclase type 6 isoform X1 [K08046; EC 4.6.1.1]
ADCY7 (101377421): adenylate cyclase type 7 [K08047; EC 4.6.1.1]
ADCY8 (101370350): adenylate cyclase type 8 isoform X1 [K08048; EC 4.6.1.1]
ADCY9 (101364108): adenylate cyclase type 9 [K08049; EC 4.6.1.1]
RXRA (101365135): retinoic acid receptor RXR-alpha isoform X2 [K08524]
RXRB (101373938): retinoic acid receptor RXR-beta isoform X3 [K08525]
RXRG (101363350): retinoic acid receptor RXR-gamma isoform X1 [K08526]
VDR (101371063): vitamin D3 receptor [K08539]
NR1I3 (101368645): nuclear receptor subfamily 1 group I member 3 isoform X1 [K08541]
ESR1 (101376152): estrogen receptor isoform X2 [K08550]
ESR2 (101380427): estrogen receptor beta isoform X1 [K08551]
PGR (101383609): progesterone receptor isoform X1 [K08556]
AR (101366368): androgen receptor [K08557]
EPHX2 (101373863): bifunctional epoxide hydrolase 2 [K08726; EC 3.3.2.10, 3.1.3.76]
BIRC5 (101363894): baculoviral IAP repeat-containing protein 5 [K08731]
CREB5 (101384862): cyclic AMP-responsive element-binding protein 5 [K09047]
CREB3L3 (101376293): cyclic AMP-responsive element-binding protein 3-like protein 3 isoform X2 [K09048]
CREB3L4 (101381943): cyclic AMP-responsive element-binding protein 3-like protein 4 isoform X1 [K09048]
CREB3 (101383806): cyclic AMP-responsive element-binding protein 3 [K09048]
CREB3L2 (101385675): cyclic AMP-responsive element-binding protein 3-like protein 2 [K09048]
CREB3L1 (101385783): cyclic AMP-responsive element-binding protein 3-like protein 1 [K09048]
ATF6B (101381436): cyclic AMP-dependent transcription factor ATF-6 beta isoform X2 [K09049]
AHR (101373814): aryl hydrocarbon receptor [K09093]
ARNT (101371497): aryl hydrocarbon receptor nuclear translocator isoform X1 [K09097]
KLF5 (101382757): Krueppel-like factor 5 isoform X1 [K09206]
HSP90B1 (101384762): endoplasmin isoform X1 [K09487]
CCND3 (101372891): G1/S-specific cyclin-D3 isoform X1 [K10152]
STAT5A (101372719): signal transducer and activator of transcription 5A isoform X1 [K11223]
STAT5B (101372217): signal transducer and activator of transcription 5B isoform X2 [K11224]
KPNB1 (101375530): importin subunit beta-1 isoform X1 [K14293]
KPNA6 (101367770): importin subunit alpha-7 [K15042]
KPNA5 (101383659): importin subunit alpha-6 [K15042]
KPNA7 (101370757): importin subunit alpha-8 [K15043]
101375451: LOW QUALITY PROTEIN: importin subunit alpha-1-like [K15043]
101380686: LOW QUALITY PROTEIN: importin subunit alpha-8-like [K15043]
KPNA2 (101381089): importin subunit alpha-1 [K15043]
BCL6 (101379186): B-cell lymphoma 6 protein [K15618]
PTGES3 (101371583): prostaglandin E synthase 3 isoform X1 [K15730; EC 5.3.99.3]
E2F1 (101366721): transcription factor E2F1 [K17454]
AIPL1 (101366186): AH receptor-interacting protein [K17767]
AIP (101380152): AH receptor-interacting protein [K17767]
KLF4 (101378197): Krueppel-like factor 4 [K17846]
FGF2 (101369428): LOW QUALITY PROTEIN: fibroblast growth factor 2 [K18497]
PRKCB (101380879): protein kinase C beta type isoform X1 [K19662; EC 2.7.11.13]
PRKCG (101363254): protein kinase C gamma type isoform X1 [K19663; EC 2.7.11.13]
NOTCH2 (101377476): neurogenic locus notch homolog protein 2 [K20994]
EPHX3 (101374433): epoxide hydrolase 3 [K22368; EC 3.3.2.10]
EPHX4 (101379431): epoxide hydrolase 4 [K22369; EC 3.3.-.-]
KPNA4 (101364315): importin subunit alpha-4/3 [K23583]
KPNA3 (101380777): importin subunit alpha-4/3 [K23583]
KPNA1 (101383999): importin subunit alpha-5 [K23940]
PAQR7 (101381134): membrane progestin receptor alpha [K25039]
PAQR8 (101377237): membrane progestin receptor beta [K25040]
PAQR5 (101362380): membrane progestin receptor gamma [K25041]
